Flagellar assembly - Neisseria weaveri
KEGG pathway nwe02040
Organism: Neisseria weaveri (Prokaryotes > Bacteria > Betaproteobacteria > Neisseria)
Projected from a reference pathway through KEGG orthologs, so not all of it need apply to this organism.
Class: Cellular Processes > Cell motility

Genes
  SAMEA3174300_0431: ABC transporter periplasmic binding protein, amino acid [K02424]
  rpoD (SAMEA3174300_0247): RNA polymerase sigma factor RpoD [K03086]
  SAMEA3174300_0072: rna polymerase sigma-54 factor rpon [K03092]
